# Novobiocin biosynthesis - Arthrobacter zhaoxinii
KEGG pathway azx00401
Organism: Arthrobacter zhaoxinii (Prokaryotes > Bacteria > Actinomycetota > Arthrobacter)
Projected from a reference pathway through KEGG orthologs, so not all of it need apply to this organism.
Class: Metabolism > Biosynthesis of other secondary metabolites

Reactions
  L-Tyrosine <=> 3-(4-Hydroxyphenyl)pyruvate. L-Tyrosine + 2-Oxoglutarate <=> 3-(4-Hydroxyphenyl)pyruvate + L-Glutamate (R00734, EC 2.6.1.1, 2.6.1.9). Catalysed by aspartate aminotransferase: N2K95_12825; histidinol-phosphate aminotransferase: N2K95_05710, N2K95_15495.
  Prephenate => 3-(4-Hydroxyphenyl)pyruvate. Prephenate + NAD+ <=> 3-(4-Hydroxyphenyl)pyruvate + CO2 + NADH + H+ (R01728, EC 1.3.1.12). Catalysed by prephenate dehydrogenase: N2K95_06045.
